Organism: Utricularia gibba
Source: MapMan bin assignment (PLAZA 5.0)

Genes assigned to this bin (1):
- unitig_8.g3074

MapMan bin: Photosynthesis > photophosphorylation > photosystem II > assembly > regulatory protein (Psb28)
Identifier: 1.1.1.3.9
Parent bin: Photosynthesis > photophosphorylation > photosystem II > assembly
